Organism: Trochodendron aralioides
Source: MapMan bin assignment (PLAZA 5.0)

Genes assigned to this bin (1):
- TAR633G2611

MapMan bin: Amino acid metabolism > degradation > branched-chain amino acid > isovaleryl-CoA-dehydrogenase (IVDH)
Identifier: 4.2.7.3
Parent bin: Amino acid metabolism > degradation > branched-chain amino acid
